Reactions with no subsystem in Desulfovibrio desulfuricans subsp desulfuricans str G20
Subsystem of AGORA2 Desulfovibrio desulfuricans subsp desulfuricans str G20, a genome-scale metabolic model of Desulfovibrio desulfuricans subsp desulfuricans str G20, version 2.01. It holds 14 reactions and 8 genes.

1. ATP synthase (four protons for one ATP), periplasmatic (ATPS4pp)
   ADP [cytosol] + 4 H+ [periplasm] + phosphate [cytosol] → ATP [cytosol] + H2O [cytosol] + 3 H+ [cytosol]

2. cytochrome-c oxidase (2 protons) (CYO1b), EC 1.9.3.1
   2 Ferrocytochrome C + 2 H+ + 0.5 O2 → 2 Ferricytochrome c + H2O  (cytosol)
   Genes: DDE_RS08330 or DDE_RS08315 or DDE_RS08325 or DDE_RS08320
   MetaNetX MNXR68605

3. cytochrome-c oxidase (H+/e- = 2), periplasmatic (CYOO3pp)
   2 Ferrocytochrome C [cytosol] + 6 H+ [cytosol] + 0.5 O2 [cytosol] → 2 Ferricytochrome c [cytosol] + H2O [cytosol] + 4 H+ [periplasm]

4. cytochrome oxidase bd (ubiquinol-8: 2 protons), periplasmatic (CYTBDpp)
   2 H+ [cytosol] + 0.5 O2 [cytosol] + Ubiquinol-8 [cytosol] → H2O [cytosol] + 2 H+ [periplasm] + Ubiquinone-8 [cytosol]

5. formate dehydrogenase (quinone-8: 2 protons), periplasmatic (FDH2pp)
   Formate [cytosol] + 3 H+ [cytosol] + Ubiquinone-8 [cytosol] → CO2 [cytosol] + 2 H+ [periplasm] + Ubiquinol-8 [cytosol]

6. hydrogenase (ubiquinone-8: 2 protons), periplasmatic (HYD1pp)
   Hydrogen [cytosol] + 2 H+ [cytosol] + Ubiquinone-8 [cytosol] → 2 H+ [periplasm] + Ubiquinol-8 [cytosol]

7. Hydrogenase (Demethylmenaquinone-8: 2 protons) (HYD3), EC 1.12.99.6
   2-Demethylmenaquinone 8 + Hydrogen → 2-Demethylmenaquinol 8  (cytosol)
   Genes: DDE_RS17215 and DDE_RS17210
   MetaNetX MNXR69268

8. NADH dehydrogenase (ubiquinone-8 ) (NADH5), EC 1.6.5.3
   H+ + NADH + Ubiquinone-8 → NAD+ + Ubiquinol-8  (cytosol)
   Genes: DDE_RS02890 or DDE_RS10025
   MetaNetX MNXR83430

9. NADH dehydrogenase (demethylmenaquinone-8 & 0 protons) (NADH9), EC 1.6.5.3
   2-Demethylmenaquinone 8 + H+ + NADH → 2-Demethylmenaquinol 8 + NAD+  (cytosol)
   Genes: DDE_RS10025 or DDE_RS02890
   MetaNetX MNXR26765

10. Cytochrome oxidase, proton pump (Menaquinol), periplasmatic (CYOmqpp)
   4 H+ [cytosol] + Menaquinol 8 [cytosol] + 0.5 O2 [cytosol] → H2O [cytosol] + 4 H+ [periplasm] + Menaquinone 8 [cytosol]

11. Hydrogenase (menaquinone8: 2 protons), periplasmatic (HYD2pp)
   Hydrogen [cytosol] + 2 H+ [cytosol] + Menaquinone 8 [cytosol] → 2 H+ [periplasm] + Menaquinol 8 [cytosol]

12. cytochrome oxidase bd (menaquinol-8: 2 protons), periplasmatic (CYTBD2pp)
   2 H+ [cytosol] + Menaquinol 8 [cytosol] + 0.5 O2 [cytosol] → H2O [cytosol] + 2 H+ [periplasm] + Menaquinone 8 [cytosol]

13. NADH dehydrogenase (menaquinone-8 & 0 protons) (NADH10), EC 1.6.5.3
   H+ + Menaquinone 8 + NADH → Menaquinol 8 + NAD+  (cytosol)
   Genes: DDE_RS10025 or DDE_RS02890
   MetaNetX MNXR83428

14. bio1
   0.0079397 10-Formyltetrahydrofolate + 0.0079397 2-Demethylmenaquinone 8 + 0.0079397 5-Methyltetrahydrofolate + 0.0079397 acyl carrier protein + 0.0018061 Peptidoglycan polymer (n subunits) + 0.0079397 Adenosylcobalamin + 0.26756 L-alanine + 0.0079397 S-Adenosyl-L-methionine + 0.1934 L-arginine + 0.14833 L-asparagine + 0.14833 L-aspartate + 41.2914 ATP + 0.0079397 calcium(2+) + 0.0079397 Chloride + 0.0085871 cardiolipin (tetraoctadecanoyl, n-C18:0) + 0.0085871 cardiolipin (14-methyl-hexadecanoyl, anteiso-C17) + 0.0085871 cardiolipin (15-methyl-hexadecanoyl, iso-C17) + 0.0079397 CoA + 0.0079397 Co2+ + 0.025039 core oligosaccharide lipid A + 0.026124 CTP + 0.0079397 Cu2+ + 0.056954 L-cysteine + 0.01134 dATP + 0.015532 dCTP + 0.015532 dGTP + DNA replication + 0.02504 dTDP-L-rhamnose + 0.01134 dTTP + 0.0079397 FAD + 0.0079397 Fe2+ + 0.0079397 Fe3+ + 0.261 L-glutamine + 0.261 L-glutamate + 0.40933 Glycine + 0.0079397 Reduced glutathione + 0.042403 GTP + 41.257 H+ + 0.081948 L-histidine + 0.27043 L-isoleucine + 0.0079397 potassium + 0.02504 KDO(2)-lipid IV(A) with laurate + 0.34746 L-leucine + 0.3237 L-lysine + 0.1135 L-methionine + 0.0079397 magnesium + 0.0079397 Mn2+ + 0.0079397 Menaquinone 8 + 0.0079397 NAD+ + 0.0079397 NADP+ + 0.0085871 phosphatidylethanolamine (dioctadecanoyl, n-C18:0) + 0.0085871 Phosphatidylethanolamine (14-methyl-hexadecanoyl, anteiso-C17) + 0.0085871 Phosphatidylethanolamine (15-methyl-hexadecanoyl, iso-C17) + 0.0085871 Phosphatidylglycerol (dioctadecanoyl, n-C18:0) + 0.0085871 Phosphatidylglycerol (14-methyl-hexadecanoyl, anteiso-C17) + 0.0085871 Phosphatidylglycerol (15-methyl-hexadecanoyl, iso-C17) + 0.17619 L-phenylalanine + 0.0079397 Protoheme + 0.16103 L-proline + Protein biosynthesis + 0.0079397 Putrescine + 0.0079397 Pyridoxal 5-phosphate + 0.0079397 Ubiquinone-8 + 0.0079397 Riboflavin + RNA transcription + 0.21675 L-serine + 0.0079397 Siroheme + 0.0079397 sulfate + 0.0079397 Spermidine + 0.0079397 5,6,7,8-Tetrahydrofolate + 0.0079397 Thiamine diphosphate + 0.18684 L-threonine + 0.054496 L-tryptophan + 0.11104 L-tyrosine + 0.0018061 Undecaprenyl diphosphate + 0.028225 UTP + 0.30772 L-valine + 0.0079397 Zinc → 0.0072242 Peptidoglycan polymer (n-1 subunits) + 41.257 ADP + 0.0079397 apoprotein + Produced biomass + 0.0079397 Cobinamide + 0.0079397 5,6-Dimethylbenzimidazole + 45.354 H2O + 41.2491 phosphate + 0.18489 Diphosphate  (cytosol)

Genes: DDE_RS08330, DDE_RS08315, DDE_RS08325, DDE_RS08320, DDE_RS17215, DDE_RS17210, DDE_RS10025, DDE_RS02890